UDP-alpha-D-glucuronate biosynthesis in Actinacidiphila oryziradicis

Class: Nucleotide-sugar biosynthesis. Proteins placed by automatic annotation (unreviewed entries).

Sub-pathway: UDP-alpha-D-glucuronate from UDP-alpha-D-glucose
Step 1 of 1: UDP-glucose 6-dehydrogenase (EC 1.1.1.22). Genes: FCI23_19325 (A0A4U0SLG7), FCI23_12765 (A0A4U0SMY9)
  UDP-alpha-D-glucose + 2 NAD(+) + H2O = UDP-alpha-D-glucuronate + 2 NADH + 3 H(+) [RHEA:23596]
